Isopentenyl diphosphate biosynthesis via DXP pathway in Roseateles toxinivorans

Class: Isoprenoid biosynthesis. Proteins placed by automatic annotation (unreviewed entries).

Sub-pathway: isopentenyl diphosphate from 1-deoxy-D-xylulose 5-phosphate
Step 1 of 6: 1-deoxy-D-xylulose-5-phosphate reductoisomerase (EC 1.1.1.267). Genes: dxr (DES47_101273, A0A4R6QSB5)
  2-C-methyl-D-erythritol 4-phosphate + NADP(+) = 1-deoxy-D-xylulose 5-phosphate + NADPH + H(+) [RHEA:13717]
Step 2 of 6: 2-C-methyl-D-erythritol 4-phosphate cytidylyltransferase (EC 2.7.7.60). Genes: ispD (DES47_101418, A0A4R6QSP1)
  2-C-methyl-D-erythritol 4-phosphate + CTP + H(+) = 4-CDP-2-C-methyl-D-erythritol + diphosphate [RHEA:13429]
Step 3 of 6: 4-(cytidine 5'-diphospho)-2-C-methyl-D-erythritol kinase (EC 2.7.1.148). Genes: ispE (DES47_103180, A0A4R6QNN0)
  4-CDP-2-C-methyl-D-erythritol + ATP = 4-CDP-2-C-methyl-D-erythritol 2-phosphate + ADP + H(+) [RHEA:18437]
Step 4 of 6: 2-C-methyl-D-erythritol 2,4-cyclodiphosphate synthase (EC 4.6.1.12). Genes: ispF (DES47_101425, A0A4V3CTW2)
  4-CDP-2-C-methyl-D-erythritol 2-phosphate = 2-C-methyl-D-erythritol 2,4-cyclic diphosphate + CMP [RHEA:23864]
Step 5 of 6: (E)-4-hydroxy-3-methylbut-2-enyl-diphosphate synthase (flavodoxin) (EC 1.17.7.3). Genes: ispG (DES47_101248, A0A4R6QRS2)
  (2E)-4-hydroxy-3-methylbut-2-enyl diphosphate + oxidized [flavodoxin] + H2O + 2 H(+) = 2-C-methyl-D-erythritol 2,4-cyclic diphosphate + reduced [flavodoxin] [RHEA:43604]
Step 6 of 6: 4-hydroxy-3-methylbut-2-enyl diphosphate reductase (EC 1.17.7.4). Genes: ispH (DES47_105165, A0A4R6QJU0)
  dimethylallyl diphosphate + 2 oxidized [2Fe-2S]-[ferredoxin] + H2O = (2E)-4-hydroxy-3-methylbut-2-enyl diphosphate + 2 reduced [2Fe-2S]-[ferredoxin] + 2 H(+) [RHEA:24825]
  isopentenyl diphosphate + 2 oxidized [2Fe-2S]-[ferredoxin] + H2O = (2E)-4-hydroxy-3-methylbut-2-enyl diphosphate + 2 reduced [2Fe-2S]-[ferredoxin] + 2 H(+) [RHEA:24488]
